Organism: Citrus clementina
Source: MapMan bin assignment (PLAZA 5.0)

Helicase (1):
LOC18045729

R-loop removal (9):
- Ciclev10006835m.g
- Ciclev10026994m.g
- Ciclev10030104m.g
- LOC18035683 (uncharacterized protein At2g34160)
- LOC18039810 (uncharacterized LOC18039810)
- LOC18045707 (uncharacterized LOC18045707)
- LOC18046608 (rho-N domain-containing protein 1, chloroplastic)
- LOC18054788 (uncharacterized protein At2g34160)
- LOC18055176 (uncharacterized protein At2g34160)

MapMan bin: RNA biosynthesis > RNA polymerase II-dependent transcription > transcription termination
Identifier: 15.3.6
Parent bin: RNA biosynthesis > RNA polymerase II-dependent transcription
Child terms with annotated genes: RNA biosynthesis > RNA polymerase II-dependent transcription > transcription termination > helicase (SEN1) (1); RNA biosynthesis > RNA polymerase II-dependent transcription > transcription termination > R-loop removal (9)
